Pathway: Pyruvate metabolism - Mariluticola halotolerans
KEGG pathway mhar00620
Organism: Mariluticola halotolerans (Prokaryotes > Bacteria > Alphaproteobacteria > Mariluticola)
Projected from a reference pathway through KEGG orthologs, so not all of it need apply to this organism.
Class: Metabolism > Carbohydrate metabolism

Pyruvate oxidation, pyruvate => acetyl-CoA (module M00307, complete in this genome):
1) Pyruvate + Thiamin diphosphate => 2-(alpha-Hydroxyethyl)thiamine diphosphate. Pyruvate + Thiamin diphosphate <=> 2-(alpha-Hydroxyethyl)thiamine diphosphate + CO2 (R00014, EC 1.2.4.1). Catalysed by pyruvate dehydrogenase E1 component subunit alpha: pdhA (L1P08_03075); pyruvate dehydrogenase E1 component subunit beta: L1P08_03080.
2) 2-(alpha-Hydroxyethyl)thiamine diphosphate + Enzyme N6-(lipoyl)lysine <=> [Dihydrolipoyllysine-residue acetyltransferase] S-acetyldihydrolipoyllysine + Thiamin diphosphate (R03270, EC 1.2.4.1). Catalysed by pyruvate dehydrogenase E1 component subunit alpha: pdhA; pyruvate dehydrogenase E1 component subunit beta: L1P08_03080.
3) [Dihydrolipoyllysine-residue acetyltransferase] S-acetyldihydrolipoyllysine <=> Acetyl-CoA + Enzyme N6-(dihydrolipoyl)lysine. Acetyl-CoA + Enzyme N6-(dihydrolipoyl)lysine <=> CoA + [Dihydrolipoyllysine-residue acetyltransferase] S-acetyldihydrolipoyllysine (R02569, EC 2.3.1.12). Catalysed by pyruvate dehydrogenase E2 component (dihydrolipoyllysine-residue acetyltransferase): L1P08_03085.
Alternative to steps 1-3: Pyruvate => Acetyl-CoA. Pyruvate + CoA + NAD+ <=> Acetyl-CoA + CO2 + NADH + H+ (R00209, EC 1.2.1.104). Catalysed by pyruvate dehydrogenase E1 component subunit alpha: pdhA; pyruvate dehydrogenase E1 component subunit beta: L1P08_03080; dihydrolipoyl dehydrogenase: lpdA (L1P08_03095), lpdA (L1P08_11865); pyruvate dehydrogenase E2 component (dihydrolipoyllysine-residue acetyltransferase): L1P08_03085.
4) Enzyme N6-(dihydrolipoyl)lysine <=> Enzyme N6-(lipoyl)lysine. Enzyme N6-(dihydrolipoyl)lysine + NAD+ <=> Enzyme N6-(lipoyl)lysine + NADH + H+ (R07618, EC 1.8.1.4). Catalysed by dihydrolipoyl dehydrogenase: lpdA.

CAM (Crassulacean acid metabolism), light (module M00169, complete in this genome):
1) (S)-Malate <=> Pyruvate + CO2. (S)-Malate + NADP+ <=> Pyruvate + CO2 + NADPH + H+ (R00216, EC 1.1.1.40). Catalysed by malate dehydrogenase (oxaloacetate-decarboxylating)(NADP+): L1P08_04205.
2) Pyruvate <=> Phosphoenolpyruvate. ATP + Pyruvate + Orthophosphate <=> AMP + Phosphoenolpyruvate + Diphosphate (R00206, EC 2.7.9.1). Catalysed by pyruvate, orthophosphate dikinase: L1P08_07435.

Further reactions:
Oxaloacetate <=> (S)-Malate. (S)-Malate + NAD+ <=> Oxaloacetate + NADH + H+ (R00342, EC 1.1.1.37). Catalysed by malate dehydrogenase: mdh (L1P08_11835).
Phosphoenolpyruvate => Pyruvate. ATP + Pyruvate <=> ADP + Phosphoenolpyruvate (R00200, EC 2.7.1.40). Catalysed by pyruvate kinase: pyk (L1P08_13725).
Acetyl phosphate => Acetate. Acetyl phosphate + H2O <=> Acetate + Orthophosphate (R00317, EC 3.6.1.7). Catalysed by acylphosphatase: L1P08_13190.
Acetate <=> Acetyl adenylate. ATP + Acetate <=> Diphosphate + Acetyl adenylate (R00316, EC 6.2.1.1). Catalysed by acetyl-CoA synthetase: acs (L1P08_06100).
Acetyl adenylate <=> Acetyl-CoA. Acetyl adenylate + CoA <=> AMP + Acetyl-CoA (R00236, EC 6.2.1.1). Catalysed by acetyl-CoA synthetase: acs.
Acetyl-CoA => Acetoacetyl-CoA. 2 Acetyl-CoA <=> CoA + Acetoacetyl-CoA (R00238, EC 2.3.1.9). Catalysed by acetyl-CoA C-acetyltransferase: L1P08_10515, L1P08_13115, L1P08_13680.
Acetyl-CoA => (S)-Malate. (S)-Malate + CoA <=> Acetyl-CoA + H2O + Glyoxylate (R00472, EC 2.3.3.9). Catalysed by malate synthase: L1P08_15785.
Pyruvate => Oxaloacetate. ATP + Pyruvate + HCO3- <=> ADP + Orthophosphate + Oxaloacetate (R00344, EC 6.4.1.1). Catalysed by pyruvate carboxylase: pyc (L1P08_12335).
Acetyl-CoA => Malonyl-CoA. ATP + Acetyl-CoA + HCO3- <=> ADP + Orthophosphate + Malonyl-CoA (R00742, EC 6.4.1.2). Catalysed by acetyl-CoA carboxylase, biotin carboxylase subunit: accC (L1P08_02565); acetyl-CoA carboxylase carboxyl transferase subunit alpha: L1P08_12745; acetyl-CoA carboxylase carboxyl transferase subunit beta: accD (L1P08_09925); acetyl-CoA carboxylase biotin carboxyl carrier protein: accB (L1P08_02570).
Acetyl-CoA => alpha-Isopropylmalate. alpha-Isopropylmalate + CoA <=> Acetyl-CoA + 3-Methyl-2-oxobutanoic acid + H2O (R01213, EC 2.3.3.13). Catalysed by 2-isopropylmalate synthase: cimA (L1P08_02115), L1P08_05805.
(R)-Lactate => Pyruvate. (R)-Lactate + Acceptor <=> Pyruvate + Reduced acceptor (R00297, EC 1.1.99.6). Catalysed by D-lactate dehydrogenase: L1P08_11335.
Oxaloacetate <=> Phosphoenolpyruvate. ATP + Oxaloacetate <=> ADP + Phosphoenolpyruvate + CO2 (R00341, EC 4.1.1.49). Catalysed by phosphoenolpyruvate carboxykinase (ATP): pckA (L1P08_06090).
Phosphoenolpyruvate => Pyruvate. Nucleoside triphosphate + Pyruvate <=> NDP + Phosphoenolpyruvate (R02320, EC 2.7.1.40). Catalysed by pyruvate kinase: pyk.
(S)-Malate <=> Fumarate. (S)-Malate <=> Fumarate + H2O (R01082, EC 4.2.1.2). Catalysed by fumarate hydratase subunit alpha: L1P08_01625, L1P08_14640; fumarate hydratase subunit beta: L1P08_01630, L1P08_14645; fumarate hydratase, class II: fumC (L1P08_09670).
(S)-Lactate => Pyruvate. (S)-Lactate + 2 Ferricytochrome c <=> Pyruvate + 2 Ferrocytochrome c + 2 H+ (R00196, EC 1.1.2.3). Catalysed by L-lactate dehydrogenase (cytochrome): L1P08_13215.
Acetaldehyde <=> Acetate. Acetaldehyde + NAD+ + H2O <=> Acetate + NADH + H+ (R00710, EC 1.2.1.3). Catalysed by aldehyde dehydrogenase (NAD+): L1P08_02220, L1P08_03625, L1P08_09150, L1P08_10070.
Ethanol <=> Acetaldehyde. Ethanol + NAD+ <=> Acetaldehyde + NADH + H+ (R00754, EC 1.1.1.1). Catalysed by alcohol dehydrogenase: L1P08_15640; S-(hydroxymethyl)glutathione dehydrogenase / alcohol dehydrogenase: L1P08_04835.
(R)-S-Lactoylglutathione => (R)-Lactate. (R)-S-Lactoylglutathione + H2O <=> Glutathione + (R)-Lactate (R01736, EC 3.1.2.6). Catalysed by hydroxyacylglutathione hydrolase: gloB (L1P08_12380).
(R)-Lactaldehyde <=> Methylglyoxal. (R)-Lactaldehyde + NAD+ <=> Methylglyoxal + NADH + H+ (R02527, EC 1.1.1.79). Catalysed by glyoxylate/hydroxypyruvate reductase: L1P08_09060.
(R)-S-Lactoylglutathione <=> Methylglyoxal. (R)-S-Lactoylglutathione <=> Glutathione + Methylglyoxal (R02530, EC 4.4.1.5). Catalysed by lactoylglutathione lyase: L1P08_00340, L1P08_06295, L1P08_12860.

Compounds on the reference map, across all species:
Pyruvate; Acetyl-CoA; Acetate; Oxaloacetate; Succinate; Formate; Thiamin diphosphate; Phosphoenolpyruvate; Malonyl-CoA; Acetaldehyde; Fumarate; (S)-Malate; (S)-Lactate; Acetyl phosphate; (R)-Lactate; Acetoacetyl-CoA; (S)-Lactaldehyde; Ethanol; Methylglyoxal; (R)-Lactaldehyde; (R)-2-Hydroxybutane-1,2,4-tricarboxylate; (R)-2-Ethylmalate; alpha-Isopropylmalate; Acetylenedicarboxylate; (R)-S-Lactoylglutathione; 2-Hydroxyethylenedicarboxylate; 2-(alpha-Hydroxyethyl)thiamine diphosphate; Acetyl adenylate; 2-Propylmalate; Enzyme N6-(lipoyl)lysine; Enzyme N6-(dihydrolipoyl)lysine; [Dihydrolipoyllysine-residue acetyltransferase] S-acetyldihydrolipoyllysine

Modules complete in this genome:
Pyruvate oxidation, pyruvate => acetyl-CoA (M00307)
CAM (Crassulacean acid metabolism), light (M00169)

Related pathways:
Glycolysis / Gluconeogenesis; Citrate cycle (TCA cycle); Fatty acid biosynthesis; Alanine, aspartate and glutamate metabolism; Glycine, serine and threonine metabolism; Valine, leucine and isoleucine biosynthesis; Lysine biosynthesis; Glyoxylate and dicarboxylate metabolism; Propanoate metabolism; Butanoate metabolism; Nicotinate and nicotinamide metabolism
